# Protein homeostasis > autophagy > phagophore expansion > ATG8-phosphatidylethanolamine conjugation system > ATG8-maturation peptidase (ATG4)

Organism: Oryza sativa Kitaake
Source: MapMan bin assignment (PLAZA 5.0)

Genes assigned to this bin (2):
- OsKitaake03g203400
- OsKitaake04g313000

Identifier: 19.3.3.4.2
Parent bin: Protein homeostasis > autophagy > phagophore expansion > ATG8-phosphatidylethanolamine conjugation system
